One subsystem of AGORA2 Bacteroides thetaiotaomicron VPI 5482, a genome-scale metabolic model of Bacteroides thetaiotaomicron VPI 5482, version 2.01: 19 reactions and 22 genes.

reaction | equation | compartment | EC | gene rule | PMID
aspartate kinase, irreversible | L-aspartate + ATP -> 4-Phospho-L-aspartate + ADP | cytosol | - | 226186.12.1410.peg or 226186.12.1952.peg or 226186.12.2463.peg | -
aspartate-semialdehyde dehydrogenase | L-Aspartate 4-semialdehyde + NADP+ + phosphate <-> 4-Phospho-L-aspartate + H+ + NADPH | cytosol | 1.2.1.11 | 226186.12.3695_2.peg | -
Choline sulfate sulfohydrolase | Choline sulfate + H2O -> Choline + H+ + sulfate | cytosol | 3.1.6.6 | 6666666.58896.peg.4051 or 6666666.58896.peg.3580 or 6666666.58896.peg.2051 | -
homoserine dehydrogenase (NADH) | L-homoserine + NAD+ <-> L-Aspartate 4-semialdehyde + H+ + NADH | cytosol | 1.1.1.3 | 226186.12.2463_1.peg | -
homoserine dehydrogenase (NADPH) | L-homoserine + NADP+ <-> L-Aspartate 4-semialdehyde + H+ + NADPH | cytosol | 1.1.1.3 | 226186.12.2463.peg | -
homoserine kinase | ATP + L-homoserine -> ADP + H+ + O-phosphonato-L-homoserine(2-) | cytosol | 2.7.1.39 | 6666666.58896.peg.2569 or 6666666.58896.peg.656 | -
Threonine Synthase | H2O + O-phosphonato-L-homoserine(2-) -> phosphate + L-threonine | cytosol | 4.2.3.1 | 226186.12.2459.peg | -
Threonine aldolase | L-threonine -> Acetaldehyde + Glycine | cytosol | - | 226186.12.1863.peg | -
5-aminolevulinate synthase | Glycine + H+ + Succinyl-CoA -> 5-Amino-4-oxopentanoate + CO2 + CoA | cytosol | 2.3.1.37 | - | -
glycine-cleavage complex | Glycine + H+ + Lipoylprotein -> S-Aminomethyldihydrolipoylprotein + CO2 | cytosol | 1.4.4.2 | 6666666.58896.peg.1220 | -
glycine cleavage complex | S-Aminomethyldihydrolipoylprotein + 5,6,7,8-Tetrahydrofolate -> Dihydrolipolprotein + 5,10-Methylenetetrahydrofolate + Ammonium | cytosol | 2.1.2.10 | 6666666.58896.peg.2695 and 6666666.58896.peg.4885 | -
glycine-cleavage complex | Dihydrolipolprotein + NAD+ -> H+ + Lipoylprotein + NADH | cytosol | 1.8.1.4 | 6666666.58896.peg.3404 or (6666666.58896.peg.2695) or (6666666.58896.peg.2695 and 6666666.58896.peg.1220) | -
Glycine Hydroxymethyltransferase, Reversible | L-serine + 5,6,7,8-Tetrahydrofolate <-> Glycine + H2O + 5,10-Methylenetetrahydrofolate | cytosol | 2.1.2.1 | 226186.12.753.peg | -
glycine C-acetyltransferase | Acetyl-CoA + Glycine <-> L-2-amino-3-oxobutanoic acid + CoA | cytosol | 2.3.1.29 | 226186.12.1406_4.peg or 226186.12.882_5.peg | -
L-2-amino-3-oxobutanoate decarboxylation (spontaneous) | L-2-amino-3-oxobutanoic acid + H+ -> ammonioacetone + CO2 | cytosol | 1.1.1.381 | - | -
L-threonine dehydrogenase | NAD+ + L-threonine -> L-2-amino-3-oxobutanoic acid + H+ + NADH | cytosol | 1.1.1.103 | 226186.12.1405.peg | -
L-Threonine Deaminase | L-threonine -> 2-Oxobutanoate + Ammonium | cytosol | 4.3.1.19 | - | -
Phosphoserine Transaminase | 3-phosphonatooxypyruvate(3-) + L-glutamate -> 2-Oxoglutarate + O-Phospho-L-serine | cytosol | 2.6.1.52 | 226186.12.1175_2.peg | -
Phosphoserine Phosphatase (L-Serine) | H2O + O-Phospho-L-serine -> phosphate + L-serine | cytosol | 3.1.3.3 | 226186.12.849_4.peg | -

Subsystem: Glycine, serine, alanine, and threonine metabolism